Polyketide sugar unit biosynthesis - Chryseobacterium nakagawai
KEGG pathway cnk00523
Organism: Chryseobacterium nakagawai (Prokaryotes > Bacteria > Bacteroidota > Chryseobacterium)
Projected from a reference pathway through KEGG orthologs, so not all of it need apply to this organism.
Class: Metabolism > Metabolism of terpenoids and polyketides

## dTDP-L-Rha biosynthesis, Glc-1P => dTDP-L-Rha (module M00793, complete in this genome)
Step 1: D-Glucose 1-phosphate => dTDP-glucose. dTTP + D-Glucose 1-phosphate <=> Diphosphate + dTDP-glucose (R02328, EC 2.7.7.24). Catalysed by glucose-1-phosphate thymidylyltransferase: rfbA (EG343_15940), EG343_16985.
Step 2: dTDP-glucose => dTDP-4-oxo-6-deoxy-D-glucose. dTDP-glucose <=> dTDP-4-oxo-6-deoxy-D-glucose + H2O (R06513, EC 4.2.1.46). Catalysed by dTDP-glucose 4,6-dehydratase: rfbB (EG343_15945).
Step 3: dTDP-4-oxo-6-deoxy-D-glucose <=> dTDP-4-dehydro-beta-L-rhamnose (R06514, EC 5.1.3.13). Catalysed by dTDP-4-dehydrorhamnose 3,5-epimerase: rfbC (EG343_08425).
Step 4: dTDP-4-dehydro-beta-L-rhamnose => dTDP-L-rhamnose. dTDP-L-rhamnose + NADP+ <=> dTDP-4-dehydro-beta-L-rhamnose + NADPH + H+ (R02777, EC 1.1.1.133). Catalysed by dTDP-4-dehydrorhamnose reductase: rfbD (EG343_12245).

## Modules complete in this genome
* dTDP-L-Rha biosynthesis, Glc-1P => dTDP-L-Rha (M00793)
